AGORA2 Veillonella magna DSM 19857: Phenylalanine metabolism
Organism: Veillonella magna DSM 19857
10 reactions and 10 genes.

reaction | equation | compartment | EC | gene rule | PMID
3-deoxy-D-arabino-heptulosonate 7-phosphate synthetase | D-Erythrose 4-phosphate + H2O + Phosphoenolpyruvate → 2-Dehydro-3-deoxy-D-arabino-heptonate 7-phosphate + phosphate | cytosol | 4.1.2.15 | unknown genes and G344_RS0100090 | -
3-dehydroquinate synthase | 2-Dehydro-3-deoxy-D-arabino-heptonate 7-phosphate → 3-Dehydroquinate + phosphate | cytosol | 4.2.3.4 | G344_RS0100085 | -
3-dehydroquinate dehydratase, irreversible | 3-Dehydroquinate → 3-Dehydroshikimate + H2O | cytosol | 4.2.1.10 | G344_RS0100065 | -
shikimate dehydrogenase | 3-Dehydroshikimate + H+ + NADPH ⇌ NADP+ + Shikimate | cytosol | 1.1.1.25 | G344_RS0100070 | -
shikimate kinase | ATP + Shikimate → ADP + H+ + Shikimate 5-phosphate | cytosol | 2.7.1.71 | G344_RS0109370 | -
3-phosphoshikimate 1-carboxyvinyltransferase | Phosphoenolpyruvate + Shikimate 5-phosphate ⇌ 5-O-(1-Carboxyvinyl)-3-phosphoshikimate + phosphate | cytosol | 2.5.1.19 | G344_RS0100080 | -
chorismate synthase | 5-O-(1-Carboxyvinyl)-3-phosphoshikimate → chorismate + phosphate | cytosol | 4.2.3.5 | G344_RS0100075 | -
L-arogenate:2-oxoglutarate aminotransferase | L-Arogenate + Oxaloacetate ⇌ L-aspartate + Prephenate | cytosol | 2.6.1.57 | G344_RS0108155 | -
prephenate dehydratase | H+ + Prephenate → CO2 + H2O + keto-phenylpyruvate | cytosol | 4.2.1.51 | G344_RS0109465 | -
Phenylalanine Transaminase | 2-Oxoglutarate + L-phenylalanine ⇌ L-glutamate + keto-phenylpyruvate | cytosol | 2.6.1.1, 2.6.1.42, 2.6.1.5, 2.6.1.57, 2.6.1.58, 2.6.1.9 | G344_RS0108155 or (unknown gene and G344_RS0100945) | -